Histidine metabolism - Amycolatopsis sp. YIM 10
KEGG pathway amyy00340
Organism: Amycolatopsis sp. YIM 10 (Prokaryotes > Bacteria > Actinomycetota > Amycolatopsis)
The steps and any description are KEGG's general ones. This genome's genes are matched to them by orthology.
Class: Metabolism > Amino acid metabolism

## Histidine biosynthesis, PRPP => histidine (module M00026, complete in this genome)
Step 1: 5-Phospho-alpha-D-ribose 1-diphosphate <=> 1-(5-Phospho-D-ribosyl)-ATP. 1-(5-Phospho-D-ribosyl)-ATP + Diphosphate <=> ATP + 5-Phospho-alpha-D-ribose 1-diphosphate (R01071, EC 2.4.2.17). Catalysed by ATP phosphoribosyltransferase: hisG (YIM_27370).
Step 2: 1-(5-Phospho-D-ribosyl)-ATP => Phosphoribosyl-AMP. 1-(5-Phospho-D-ribosyl)-ATP + H2O <=> Phosphoribosyl-AMP + Diphosphate (R04035, EC 3.6.1.31). Catalysed by phosphoribosyl-ATP pyrophosphohydrolase: hisE (YIM_27375).
Step 3: Phosphoribosyl-AMP => 5-(5-Phospho-D-ribosylaminoformimino)-1-(5-phosphoribosyl)-imidazole-4-carboxamide. Phosphoribosyl-AMP + H2O <=> 5-(5-Phospho-D-ribosylaminoformimino)-1-(5-phosphoribosyl)-imidazole-4-carboxamide (R04037, EC 3.5.4.19). Catalysed by phosphoribosyl-AMP cyclohydrolase: YIM_12785.
Step 4: 5-(5-Phospho-D-ribosylaminoformimino)-1-(5-phosphoribosyl)-imidazole-4-carboxamide <=> N-(5'-Phospho-D-1'-ribulosylformimino)-5-amino-1-(5''-phospho-D-ribosyl)-4-imidazolecarboxamide (R04640, EC 5.3.1.16). Catalysed by phosphoribosyl isomerase A: priA1 (YIM_12760).
Step 5: N-(5'-Phospho-D-1'-ribulosylformimino)-5-amino-1-(5''-phospho-D-ribosyl)-4-imidazolecarboxamide => D-erythro-1-(Imidazol-4-yl)glycerol 3-phosphate. N-(5'-Phospho-D-1'-ribulosylformimino)-5-amino-1-(5''-phospho-D-ribosyl)-4-imidazolecarboxamide + L-Glutamine <=> D-erythro-1-(Imidazol-4-yl)glycerol 3-phosphate + 1-(5'-Phosphoribosyl)-5-amino-4-imidazolecarboxamide + L-Glutamate (R04558, EC 4.3.2.10). Catalysed by imidazole glycerol-phosphate synthase subunit HisF: hisF (YIM_12775); imidazole glycerol-phosphate synthase subunit HisH: hisH (YIM_12755).
Step 6: D-erythro-1-(Imidazol-4-yl)glycerol 3-phosphate => 3-(Imidazol-4-yl)-2-oxopropyl phosphate. D-erythro-1-(Imidazol-4-yl)glycerol 3-phosphate <=> 3-(Imidazol-4-yl)-2-oxopropyl phosphate + H2O (R03457, EC 4.2.1.19). Catalysed by imidazoleglycerol-phosphate dehydratase: hisB (YIM_12595).
Step 7: 3-(Imidazol-4-yl)-2-oxopropyl phosphate <=> L-Histidinol phosphate. L-Histidinol phosphate + 2-Oxoglutarate <=> 3-(Imidazol-4-yl)-2-oxopropyl phosphate + L-Glutamate (R03243, EC 2.6.1.9). Catalysed by histidinol-phosphate aminotransferase: pat1 (YIM_01470), pat2 (YIM_15150), hisC1 (YIM_12590), hisC2 (YIM_29495), cobD2 (YIM_35495).
Step 8: L-Histidinol phosphate => L-Histidinol. L-Histidinol phosphate + H2O <=> L-Histidinol + Orthophosphate (R03013, EC 3.1.3.15). Catalysed by histidinol-phosphatase: hisN (YIM_42795).
Step 9: L-Histidinol => L-Histidinal. L-Histidinol + NAD+ <=> L-Histidinal + NADH + H+ (R03012, EC 1.1.1.23). Catalysed by histidinol dehydrogenase: hisD (YIM_12580).
Step 10: L-Histidinal => L-Histidine. L-Histidinal + H2O + NAD+ <=> L-Histidine + NADH + H+ (R01163, EC 1.1.1.23). Catalysed by histidinol dehydrogenase: hisD.

## Histidine degradation, histidine => N-formiminoglutamate => glutamate (module M00045, partly present)
Step 1: L-Histidine => Urocanate. L-Histidine <=> Urocanate + Ammonia (R01168, EC 4.3.1.3). Catalysed by histidine ammonia-lyase: hutH2 (YIM_14170), hutH1 (YIM_06885), YIM_25725, hutH3 (YIM_22770).
Step 2: Urocanate => 4-Imidazolone-5-propanoate. 4-Imidazolone-5-propanoate <=> Urocanate + H2O (R02914, EC 4.2.1.49). Catalysed by urocanate hydratase: hutU (YIM_06890).
Step 3: 4-Imidazolone-5-propanoate => N-Formimino-L-glutamate. 4-Imidazolone-5-propanoate + H2O <=> N-Formimino-L-glutamate (R02288, EC 3.5.2.7). Catalysed by imidazolonepropionase: hutI1 (YIM_06905).
Step 4: N-Formimino-L-glutamate => N-Formyl-L-glutamate. Reaction R02286. No gene is listed for this step.
Step 5: N-Formyl-L-glutamate => L-Glutamate. Reaction R00525. No gene is listed for this step.

## Ergothioneine biosynthesis, bacteria, histidine => ergothioneine (module M01062, partly present)
Step 1: L-Glutamate + L-Cysteine => gamma-L-Glutamyl-L-cysteine. ATP + L-Glutamate + L-Cysteine <=> ADP + Orthophosphate + gamma-L-Glutamyl-L-cysteine (R00894, EC 6.3.2.2). Catalysed by glutamate---cysteine ligase: gshA (YIM_27660).
Step 2: New starting compound: L-Histidine => Hercynine. L-Histidine + 3 S-Adenosyl-L-methionine + H+ <=> Hercynine + 3 S-Adenosyl-L-homocysteine (R01169, EC 2.1.1.44). Catalysed by L-histidine Nalpha-methyltransferase: egtD (YIM_27645).
Step 3: gamma-L-Glutamyl-L-cysteine + Hercynine => gamma-L-Glutamyl-S-(hercyn-2-yl)-L-cysteine S-oxide. Hercynine + gamma-L-Glutamyl-L-cysteine + Oxygen <=> gamma-L-Glutamyl-S-(hercyn-2-yl)-L-cysteine S-oxide + H2O (R11013, EC 1.14.99.50). Catalysed by gamma-glutamyl hercynylcysteine S-oxide synthase: egtB (YIM_27655).
Step 4: gamma-L-Glutamyl-S-(hercyn-2-yl)-L-cysteine S-oxide => S-(Hercyn-2-yl)-L-cysteine S-oxide. gamma-L-Glutamyl-S-(hercyn-2-yl)-L-cysteine S-oxide + H2O <=> S-(Hercyn-2-yl)-L-cysteine S-oxide + L-Glutamate (R11021, EC 3.5.1.118). Catalysed by gamma-glutamyl hercynylcysteine S-oxide hydrolase: egtC (YIM_27650).
Step 5: S-(Hercyn-2-yl)-L-cysteine S-oxide => Ergothioneine. Reaction R11023. No gene is listed for this step.

## Further reactions
* Imidazole-4-acetaldehyde => Imidazole-4-acetate. Imidazole-4-acetaldehyde + NAD+ + H2O <=> Imidazole-4-acetate + NADH + H+ (R04065, EC 1.2.1.3). Catalysed by aldehyde dehydrogenase (NAD+): aldA4 (YIM_43195), ald2 (YIM_06090), geoB1 (YIM_21910), geoB2 (YIM_21995), puuC1 (YIM_23080), geoB3 (YIM_30345).
* N-Methylhistamine => Methylimidazole acetaldehyde. N-Methylhistamine + H2O + Oxygen <=> Methylimidazole acetaldehyde + Ammonia + Hydrogen peroxide (R04674, EC 1.4.3.4). Catalysed by monoamine oxidase: rebO (YIM_25095).

## Modules complete in this genome
* Histidine biosynthesis, PRPP => histidine (M00026)
